Ligand: Pag.A01G001468.1.v3.1
Organism: Populus alba x Populus glandulosa

Receptors in cell-cell communication lists:
- Pag.A04G001556.1.v3.1: listed by PlantPhoneDB; from orthologs